A KEGG organism pathway
Organism: Onion yellows phytoplasma OY-M (Prokaryotes > Bacteria > Mycoplasmatota > Phytoplasma)
Derived from the reference map by orthology, which does not show that the pathway is active here.

Genes:
  lig (PAM_438): DNA ligase (NAD+) [K01972; EC 6.5.1.2]
  dnaB (PAM_013): replicative DNA helicase [K02314; EC 5.6.2.3]
  dnaB (PAM_074): replicative DNA helicase [K02314; EC 5.6.2.3]
  dnaB (PAM_388): replicative DNA helicase [K02314; EC 5.6.2.3]
  dnaB (PAM_523): replicative DNA helicase [K02314; EC 5.6.2.3]
  dnaB (PAM_550): replicative DNA helicase [K02314; EC 5.6.2.3]
  dnaB (PAM_570): replicative DNA helicase [K02314; EC 5.6.2.3]
  PAM_571: replicative DNA helicase [K02314; EC 5.6.2.3]
  dnaB (PAM_645): replicative DNA helicase [K02314; EC 5.6.2.3]
  dnaB (PAM_686): replicative DNA helicase [K02314; EC 5.6.2.3]
  PAM_075: DNA primase [K02316; EC 2.7.7.101]
  PAM_387: DNA primase [K02316; EC 2.7.7.101]
  dnaG (PAM_524): DNA primase [K02316; EC 2.7.7.101]
  dnaG (PAM_549): DNA primase [K02316; EC 2.7.7.101]
  dnaG (PAM_569): DNA primase [K02316; EC 2.7.7.101]
  dnaG (PAM_572): DNA primase [K02316; EC 2.7.7.101]
  dnaG (PAM_627): DNA primase [K02316; EC 2.7.7.101]
  dnaG (PAM_644): DNA primase [K02316; EC 2.7.7.101]
  dnaG (PAM_685): DNA primase [K02316; EC 2.7.7.101]
  dnaE (PAM_591): DNA polymerase III subunit alpha [K02337; EC 2.7.7.7]
  dnaN (PAM_002): DNA polymerase III subunit beta [K02338; EC 2.7.7.7]
  holA (PAM_016): DNA polymerase III subunit delta [K02340; EC 2.7.7.7]
  holB (PAM_231): DNA polymerase III subunit delta' [K02341; EC 2.7.7.7]
  dnaX (PAM_617): DNA polymerase III subunit gamma/tau [K02343; EC 2.7.7.7]
  ssb (PAM_010): single-strand DNA-binding protein [K03111]
  ssb (PAM_041): single-strand DNA-binding protein [K03111]
  PAM_062: single-strand DNA-binding protein [K03111]
  ssb (PAM_319): single-strand DNA-binding protein [K03111]
  ssb (PAM_324): single-strand DNA-binding protein [K03111]
  ssb (PAM_359): single-strand DNA-binding protein [K03111]
  ssb (PAM_364): single-strand DNA-binding protein [K03111]
  ssb (PAM_396): single-strand DNA-binding protein [K03111]
  ssb (PAM_410): single-strand DNA-binding protein [K03111]
  ssb (PAM_512): single-strand DNA-binding protein [K03111]
  ssb (PAM_535): single-strand DNA-binding protein [K03111]
  ssb (PAM_564): single-strand DNA-binding protein [K03111]
  ssb (PAM_655): single-strand DNA-binding protein [K03111]
  ssb (PAM_699): single-strand DNA-binding protein [K03111]
  PAM_701: single-strand DNA-binding protein [K03111]
  ssb (PAM_726): single-strand DNA-binding protein [K03111]
  ssb (PAM_759): single-strand DNA-binding protein [K03111]
  PAM_631: ribonuclease HIII [K03471; EC 3.1.26.4]
  polC (PAM_465): DNA polymerase III subunit alpha, Gram-positive type [K03763; EC 2.7.7.7]

Name of this pathway: DNA replication - Onion yellows phytoplasma OY-M
KEGG pathway poy03030
Class: Genetic Information Processing > Replication and repair

A complex network of interacting proteins and enzymes is required for DNA replication. Generally, DNA replication follows a multistep enzymatic pathway. At the DNA replication fork, a DNA helicase (DnaB or MCM complex) precedes the DNA synthetic machinery and unwinds the duplex parental DNA in cooperation with the SSB or RPA. On the leading strand, replication occurs continuously in a 5 to 3 direction, whereas on the lagging strand, DNA replication occurs discontinuously by synthesis and joining of short Okazaki fragments. In prokaryotes, the leading strand replication apparatus consists of a DNA polymerase (pol III core), a sliding clamp (beta), and a clamp loader (gamma delta complex). The DNA primase (DnaG) is needed to form RNA primers. Normally, during replication of the lagging-strand DNA template, an RNA primer is removed either by an RNase H or by the 5 to 3 exonuclease activity of DNA pol I, and the DNA ligase joins the Okazaki fragments. In eukaryotes, three DNA polymerases (alpha, delta, and epsilon) have been identified. DNA primase forms a permanent complex with DNA polymerase alpha. PCNA and RFC function as a clamp and a clamp loader. FEN 1 and RNase H1 remove the RNA from the Okazaki fragments and DNA ligase I joins the DNA.
